Amino sugar and nucleotide sugar metabolism in Methanococcoides methylutens MM1
Subsystem of KBase model GCF_000970325.1, a genome-scale metabolic model of Methanococcoides methylutens MM1. It holds 6 reactions and 3 genes.
The model file names no subsystems; reactions are grouped by the subsystem or pathway that their identifiers have in BiGG, VMH, KEGG or MetaCyc, so a group may be only a fragment of its pathway.

1. Acetyl-CoA:D-glucosamine-1-phosphate N-acetyltransferase (rxn03638_c0), EC 2.3.1.157
   Acetyl-CoA + D-Glucosamine1-phosphate -> CoA + H+ + N-Acetyl-D-glucosamine1-phosphate  (cytosol)
   Genes: glmU [MCMEM_RS02580]

2. UTP:N-acetyl-alpha-D-glucosamine-1-phosphate uridylyltransferase (rxn00293_c0), EC 2.7.7.23
   UTP + N-Acetyl-D-glucosamine1-phosphate <-> PPi + UDP-N-acetylglucosamine  (cytosol)
   Genes: glmU [MCMEM_RS02580]

3. UDP-N-acetyl-D-glucosamine 4-epimerase (rxn00295_c0), EC 5.1.3.2, 5.1.3.7
   UDP-N-acetylglucosamine <-> UDP-N-acetyl-D-galactosamine  (cytosol)
   Genes: MCMEM_RS11210

4. Phosphoenolpyruvate:UDP-N-acetyl-D-glucosamine 1-carboxyvinyl-transferase (rxn00461_c0), EC 2.5.1.7
   UDP-N-acetylglucosamine + Phosphoenolpyruvate -> Phosphate + UDP-N-acetylglucosamine enolpyruvate  (cytosol)

5. UDP-N-acetylmuramate:NADP+ oxidoreductase (rxn02285_c0), EC 1.1.1.158, 1.3.1.98
   NADPH + H+ + UDP-N-acetylglucosamine enolpyruvate -> NADP + UDP-MurNAc  (cytosol)

6. D-Glucosamine 1-phosphate 1,6-phosphomutase (rxn01485_c0), EC 5.4.2.10
   D-Glucosamine1-phosphate <-> D-Glucosamine phosphate  (cytosol)
   Genes: glmM [MCMEM_RS02585]

Genes: MCMEM_RS11210, glmU, glmM